EMBL GEMs Massilia namucuonensis CGMCC 1 11014: Glycerolipid metabolism
Organism: Massilia namucuonensis CGMCC 1 11014
3 reactions and 7 genes.
The model file names no subsystems; reactions are grouped by the subsystem or pathway that their identifiers have in BiGG, VMH, KEGG or MetaCyc, so a group may be only a fragment of its pathway.

1. Alcohol dehydrogenase  glycerol  NADP, EC 1.1.1.72
   D-Glyceraldehyde + H+ + NADPH => Glycerol + NADP+  (cytosol)
   Genes: WP_093558990.1 or WP_093560352.1

2. Dihydroxyacetone kinase, EC 2.7.1.29
   ATP + Dihydroxyacetone => ADP + Dihydroxyacetone phosphate + H+  (cytosol)

3. D-Glyceraldehyde dehydrogenase, EC 1.2.1.3
   D-Glyceraldehyde + H2O + NAD+ => (R)-Glycerate + 2 H+ + NADH  (cytosol)
   Genes: WP_093555267.1 or WP_093556389.1 or WP_093557216.1 or WP_093558129.1 or WP_093561537.1

Genes: WP_093558990.1, WP_093560352.1, WP_093555267.1, WP_093556389.1, WP_093557216.1, WP_093558129.1, WP_093561537.1